PATL2: predicted functional interactions
Reactome functional interaction network. Organism: Homo sapiens.

- PATL2 has a predicted functional interaction (classifier score) with DDX6 (0.89), LSM1 (0.92), LSM4 (0.93), XRN1 (0.89).